EMBL GEMs Methylacidiphilum kamchatkense Kam1: Transport
Organism: Methylacidiphilum kamchatkense Kam1
38 reactions and 19 genes.
The model file names no subsystems; reactions are grouped by the subsystem or pathway that their identifiers have in BiGG, VMH, KEGG or MetaCyc, so a group may be only a fragment of its pathway.

1. 4-hydroxy-L-threonine transport (4HTHRtex)
   4-Hydroxy-L-threonine [extracellular space] <-> 4-Hydroxy-L-threonine [periplasm]

2. N acetyl D mannosamine proton symport (ACMANAt2)
   N-Acetyl-D-mannosamine [extracellular space] + H+ [extracellular space] -> N-Acetyl-D-mannosamine [cytosol] + H+ [cytosol]

3. L asparagine reversible transport via proton symport (ASNt2r)
   L-Asparagine [extracellular space] + H+ [extracellular space] <-> L-Asparagine [cytosol] + H+ [cytosol]

4. Calcium transport inout via proton antiporter (CAt4)
   Calcium [cytosol] + H+ [extracellular space] <-> H+ [cytosol] + Calcium [extracellular space]
   Genes: WP_079254228.1

5. Cadmium transport out via ABC system (CD2abc1), EC 3.6.3.46
   ATP [cytosol] + Cadmium [cytosol] + H2O [cytosol] -> ADP [cytosol] + H+ [cytosol] + Phosphate [cytosol] + Cadmium [extracellular space]
   Genes: WP_039720704.1

6. Citrulline reversible transport via proton symport (CITRt2r)
   H+ [extracellular space] + L-Citrulline [extracellular space] <-> L-Citrulline [cytosol] + H+ [cytosol]

7. Citrate transport in via Ni complex (CITt12)
   Citrate [extracellular space] + H+ [extracellular space] + Nickel [extracellular space] -> Citrate [cytosol] + H+ [cytosol] + Nickel [cytosol]

8. CMP transport inout via proton symport (CMPt6)
   CMP [extracellular space] + H+ [extracellular space] <-> CMP [cytosol] + H+ [cytosol]

9. Copper export via ATPase (Cut1), EC 3.6.3.4
   ATP [cytosol] + Cu2+ [cytosol] + H2O [cytosol] -> ADP [cytosol] + H+ [cytosol] + Phosphate [cytosol] + Cu2+ [extracellular space]
   Genes: WP_039720604.1 or WP_039720704.1 or WP_039722161.1

10. Cys Gly transport in via symport (CYSGLYt2ir)
   Cys-Gly [extracellular space] + H+ [extracellular space] -> Cys-Gly [cytosol] + H+ [cytosol]

11. Dodecanoate transport via proton symport (DDCAt2pp)
   Dodecanoate (n-C12:0) [periplasm] + H+ [periplasm] -> Dodecanoate (n-C12:0) [cytosol] + H+ [cytosol]

12. Iron (II) transport via ABC system (FE2abc)
   ATP [cytosol] + H2O [cytosol] + Fe2+ [extracellular space] -> ADP [cytosol] + Fe2+ [cytosol] + H+ [cytosol] + Phosphate [cytosol]
   Genes: WP_039721058.1 or WP_039721634.1

13. D-fructose transport via PEP:Pyr PTS (FRUpts)
   Phosphoenolpyruvate [cytosol] + D-Fructose [extracellular space] -> D-Fructose 1-phosphate [cytosol] + Pyruvate [cytosol]
   Genes: WP_039721982.1

14. D-glucuronate transport via proton symport, reversible (GLCURt2r)
   D-Glucuronate [extracellular space] + H+ [extracellular space] <-> D-Glucuronate [cytosol] + H+ [cytosol]

15. Hexadecanoate transport via proton symport (HDCAt2pp)
   H+ [periplasm] + Hexadecanoate (n-C16:0) [periplasm] -> H+ [cytosol] + Hexadecanoate (n-C16:0) [cytosol]

16. Hexanesulfonate transport via ABC system (HEXSabc)
   ATP [cytosol] + H2O [cytosol] + Hexanesulfonate [extracellular space] -> ADP [cytosol] + H+ [cytosol] + Phosphate [cytosol] + Hexanesulfonate [cytosol]

17. Indoleacetaldehyde transport  extracellular (ID3ACALDt)
   Indole 3 acetaldehyde [cytosol] <-> Indole 3 acetaldehyde [extracellular space]

18. Inositol transport in via proton symport (INSTt2)
   H+ [extracellular space] + Myo-Inositol [extracellular space] <-> H+ [cytosol] + Myo-Inositol [cytosol]

19. Potassium ABC transporter (Kabc), EC 3.6.3.12
   ATP [cytosol] + H2O [cytosol] + Potassium [extracellular space] -> ADP [cytosol] + H+ [cytosol] + Potassium [cytosol] + Phosphate [cytosol]
   Genes: WP_039721529.1 and WP_039721530.1 and WP_039721531.1

20. L-leucine transport in via sodium symport (LEUt4rpp)
   L-Leucine [periplasm] + Sodium [periplasm] <-> L-Leucine [cytosol] + Sodium [cytosol]

21. Maltose transport via ABC system (MALTabc), EC 3.6.3.19
   ATP [cytosol] + H2O [cytosol] + Maltose [extracellular space] -> ADP [cytosol] + H+ [cytosol] + Maltose [cytosol] + Phosphate [cytosol]

22. MALTHPabc
   ATP [cytosol] + H2O [cytosol] + Maltoheptaose [extracellular space] -> ADP [cytosol] + H+ [cytosol] + Maltoheptaose [cytosol] + Phosphate [cytosol]

23. D-mannose transport via PEP:Pyr PTS (MANpts)
   Phosphoenolpyruvate [cytosol] + D-Mannose [extracellular space] -> D-Mannose 6-phosphate [cytosol] + Pyruvate [cytosol]
   Genes: WP_039721415.1 and WP_039721416.1 and WP_039721982.1

24. Manganese transport in via proton symport (MNt2)
   H+ [extracellular space] + Mn2+ [extracellular space] -> H+ [cytosol] + Mn2+ [cytosol]
   Genes: WP_039721655.1

25. Molybdate transport via ABC system (MOBDabc), EC 3.6.3.29
   ATP [cytosol] + H2O [cytosol] + Molybdate [extracellular space] -> ADP [cytosol] + H+ [cytosol] + Molybdate [cytosol] + Phosphate [cytosol]
   Genes: (WP_039721677.1 and WP_039721678.1 and WP_039721679.1) or (WP_039721677.1 and WP_039721678.1 and WP_039721679.1 and WP_052250385.1)

26. Nitrate transport in via proton symport (NO3t2)
   H+ [extracellular space] + Nitrate [extracellular space] -> H+ [cytosol] + Nitrate [cytosol]
   Genes: WP_052250501.1

27. O-antigen unit (O5) translocase (OAO5t3pp)
   H+ [periplasm] + Undecaprenyl diphosphate galactose-rhamnose-mannose-abequose-acetyl [cytosol] -> H+ [cytosol] + Undecaprenyl diphosphate galactose-rhamnose-mannose-abequose-acetyl [periplasm]

28. O-antigen unit (O5) translocase (OAO5t3ex)
   Undecaprenyl diphosphate galactose-rhamnose-mannose-abequose-acetyl [periplasm] -> Undecaprenyl diphosphate galactose-rhamnose-mannose-abequose-acetyl [extracellular space]

29. Octadecanoate transport via proton symport (OCDCAt2pp)
   H+ [periplasm] + Octadecanoate (n-C18:0) [periplasm] -> H+ [cytosol] + Octadecanoate (n-C18:0) [cytosol]

30. Octadecenoate transport via proton symport (OCDCEAt2pp)
   H+ [periplasm] + Octadecenoate (n-C18:1) [periplasm] -> H+ [cytosol] + Octadecenoate (n-C18:1) [cytosol]

31. Phosphate transport via ABC system (PIabc), EC 3.6.3.27
   ATP [cytosol] + H2O [cytosol] + Phosphate [extracellular space] -> ADP [cytosol] + H+ [cytosol] + 2 Phosphate [cytosol]
   Genes: WP_079254232.1

32. Phosphate transport in/out via three Na+ symporter (PIt7)
   3 Sodium [extracellular space] + Phosphate [extracellular space] -> 3 Sodium [cytosol] + Phosphate [cytosol]

33. QUINtex
   Quinate [extracellular space] <-> Quinate [periplasm]

34. D-ribose transport via ABC system (RIBabc), EC 3.6.3.17
   ATP [cytosol] + H2O [cytosol] + D-Ribose [extracellular space] -> ADP [cytosol] + H+ [cytosol] + Phosphate [cytosol] + D-Ribose [cytosol]

35. Sulfur diffusion (St)
   Sulfur [extracellular space] <-> Sulfur [cytosol]
   Genes: none (spontaneous)

36. Thymine transport inout via proton symport (THMt6)
   H+ [extracellular space] + Thymine [extracellular space] <-> H+ [cytosol] + Thymine [cytosol]

37. Trehalose transport via PEP:Pyr PTS (TREpts), EC 2.7.1.69
   Phosphoenolpyruvate [cytosol] + Trehalose [extracellular space] -> Pyruvate [cytosol] + Alpha,alpha'-Trehalose 6-phosphate [cytosol]

38. Tetradecanoate transport via proton symport (TTDCAt2pp)
   H+ [periplasm] + Tetradecanoate (n-C14:0) [periplasm] -> H+ [cytosol] + Tetradecanoate (n-C14:0) [cytosol]

Genes: WP_079254228.1, WP_039720704.1, WP_039720604.1, WP_039722161.1, WP_039721058.1, WP_039721634.1, WP_039721982.1, WP_039721529.1, WP_039721530.1, WP_039721531.1, WP_039721415.1, WP_039721416.1, WP_039721655.1, WP_039721677.1, WP_039721678.1, WP_039721679.1, WP_052250385.1, WP_052250501.1, WP_079254232.1